Regulon: Carubv10028330m.g targets
Species: Capsella rubella
Database: PlantRegMap
Method: promoter motif matches that lie in conserved elements or pass the FunTFBS conservation filter

Targets with a functional binding site (FunTFBS) (79):
Carubv10001139m.g, Carubv10001249m.g, Carubv10002538m.g, Carubv10003294m.g, Carubv10003514m.g, Carubv10003659m.g, Carubv10003887m.g, Carubv10004955m.g, Carubv10005044m.g, Carubv10005096m.g, Carubv10005477m.g, Carubv10005547m.g, Carubv10005664m.g, Carubv10006593m.g, Carubv10006713m.g, Carubv10006728m.g, Carubv10007181m.g, Carubv10007275m.g, Carubv10007314m.g, Carubv10009438m.g, Carubv10010464m.g, Carubv10010655m.g, Carubv10011005m.g, Carubv10011033m.g, Carubv10011673m.g,
Carubv10011730m.g, Carubv10012045m.g, Carubv10012068m.g, Carubv10012323m.g, Carubv10012832m.g, Carubv10013073m.g, Carubv10013409m.g, Carubv10013439m.g, Carubv10013830m.g, Carubv10014065m.g, Carubv10014250m.g, Carubv10014319m.g, Carubv10014469m.g, Carubv10014581m.g, Carubv10014639m.g, Carubv10014688m.g, Carubv10015172m.g, Carubv10015190m.g, Carubv10015626m.g, Carubv10015761m.g, Carubv10015789m.g, Carubv10015955m.g, Carubv10016152m.g, Carubv10016767m.g, Carubv10016995m.g,
Carubv10018142m.g, Carubv10018520m.g, Carubv10019266m.g, Carubv10019500m.g, Carubv10019533m.g, Carubv10019616m.g, Carubv10019721m.g, Carubv10019884m.g, Carubv10021137m.g, Carubv10021150m.g, Carubv10021554m.g, Carubv10021883m.g, Carubv10022327m.g, Carubv10022462m.g, Carubv10022537m.g, Carubv10023041m.g, Carubv10023769m.g, Carubv10024316m.g, Carubv10024477m.g, Carubv10025159m.g, Carubv10025194m.g, Carubv10025299m.g, Carubv10025638m.g, Carubv10026355m.g, Carubv10026884m.g,
Carubv10026964m.g, Carubv10027001m.g, Carubv10028468m.g, Carubv10028671m.g

Targets with a motif in a conserved element (189):
Carubv10000016m.g Carubv10000308m.g Carubv10000319m.g Carubv10000364m.g Carubv10000388m.g Carubv10000434m.g Carubv10000532m.g Carubv10001192m.g Carubv10001546m.g Carubv10001718m.g Carubv10001815m.g Carubv10001856m.g Carubv10002384m.g Carubv10002418m.g Carubv10002489m.g Carubv10002518m.g Carubv10002528m.g Carubv10002530m.g Carubv10002553m.g Carubv10002645m.g Carubv10002737m.g Carubv10002742m.g Carubv10002887m.g Carubv10002989m.g Carubv10003001m.g
Carubv10003003m.g Carubv10003175m.g Carubv10003211m.g Carubv10003289m.g Carubv10003311m.g Carubv10003322m.g Carubv10003388m.g Carubv10003533m.g Carubv10003628m.g Carubv10003645m.g Carubv10003705m.g Carubv10003734m.g Carubv10003898m.g Carubv10003918m.g Carubv10004333m.g Carubv10004686m.g Carubv10005373m.g Carubv10005578m.g Carubv10005715m.g Carubv10006254m.g Carubv10006394m.g Carubv10006425m.g Carubv10006762m.g Carubv10006857m.g Carubv10006891m.g
Carubv10007129m.g Carubv10007188m.g Carubv10007207m.g Carubv10007212m.g Carubv10007291m.g Carubv10007380m.g Carubv10007524m.g Carubv10007594m.g Carubv10007649m.g Carubv10007756m.g Carubv10007935m.g Carubv10008078m.g Carubv10008134m.g Carubv10008328m.g Carubv10008479m.g Carubv10009215m.g Carubv10009392m.g Carubv10009637m.g Carubv10010130m.g Carubv10010260m.g Carubv10010479m.g Carubv10010521m.g Carubv10010705m.g Carubv10010786m.g Carubv10010793m.g
Carubv10010845m.g Carubv10010886m.g Carubv10011156m.g Carubv10011173m.g Carubv10011347m.g Carubv10011418m.g Carubv10011451m.g Carubv10011507m.g Carubv10011515m.g Carubv10011564m.g Carubv10011627m.g Carubv10011892m.g Carubv10011926m.g Carubv10012019m.g Carubv10012040m.g Carubv10012069m.g Carubv10012071m.g Carubv10012174m.g Carubv10012561m.g Carubv10012671m.g Carubv10012727m.g Carubv10012753m.g Carubv10012765m.g Carubv10012867m.g Carubv10012877m.g
Carubv10012900m.g Carubv10013010m.g Carubv10013257m.g Carubv10013690m.g Carubv10014004m.g Carubv10014487m.g Carubv10015112m.g Carubv10015240m.g Carubv10015296m.g Carubv10015465m.g Carubv10015582m.g Carubv10015587m.g Carubv10015794m.g Carubv10015937m.g Carubv10015940m.g Carubv10016048m.g Carubv10016173m.g Carubv10016234m.g Carubv10016338m.g Carubv10016670m.g Carubv10016933m.g Carubv10017427m.g Carubv10017620m.g Carubv10017983m.g Carubv10018192m.g
Carubv10018326m.g Carubv10018356m.g Carubv10018384m.g Carubv10018501m.g Carubv10018510m.g Carubv10018592m.g Carubv10018616m.g Carubv10018764m.g Carubv10018918m.g Carubv10019792m.g Carubv10019984m.g Carubv10020102m.g Carubv10020432m.g Carubv10020513m.g Carubv10020820m.g Carubv10021347m.g Carubv10021350m.g Carubv10021719m.g Carubv10021767m.g Carubv10021935m.g Carubv10021966m.g Carubv10022312m.g Carubv10022337m.g Carubv10022370m.g Carubv10022406m.g
Carubv10022518m.g Carubv10022535m.g Carubv10022548m.g Carubv10022931m.g Carubv10023473m.g Carubv10023563m.g Carubv10023708m.g Carubv10024108m.g Carubv10024140m.g Carubv10024275m.g Carubv10024339m.g Carubv10024533m.g Carubv10024591m.g Carubv10024641m.g Carubv10024687m.g Carubv10024939m.g Carubv10025358m.g Carubv10025425m.g Carubv10025478m.g Carubv10025489m.g Carubv10025796m.g Carubv10025821m.g Carubv10026121m.g Carubv10026643m.g Carubv10026866m.g
Carubv10026882m.g Carubv10027160m.g Carubv10027509m.g Carubv10027544m.g Carubv10027642m.g Carubv10027846m.g Carubv10028022m.g Carubv10028253m.g Carubv10028296m.g Carubv10028388m.g Carubv10028458m.g Carubv10028461m.g Carubv10028494m.g Carubv10028595m.g
